One subsystem of EMBL GEMs Kordiimonas lipolytica M41, a genome-scale metabolic model of Kordiimonas lipolytica M41: 3 reactions.
The model file names no subsystems; reactions are grouped by the subsystem or pathway that their identifiers have in BiGG, VMH, KEGG or MetaCyc, so a group may be only a fragment of its pathway.

- H2O + Phosphatidylethanolamine (dihexadecanoyl, n-C16:0) -> 2-Acyl-sn-glycero-3-phosphoethanolamine (n-C16:0) + H+ + Hexadecanoate (n-C16:0) in the cytosol. PLIPA1E160 (EC 3.1.1.32), no gene assigned.
- H2O + Phosphatidylethanolamine (dioctadecanoyl, n-C18:0) -> 2-Acyl-sn-glycero-3-phosphoethanolamine (n-C18:0) + H+ + Octadecanoate (n-C18:0) in the cytosol. PLIPA1E180 (EC 3.1.1.32), no gene assigned.
- 3 H+ + Malonyl-CoA + 2 NADPH + Octadecanoate (n-C18:0) -> CO2 + CoA + H2O + 2 NADP+ + Arachidic acid in the cytosol. FAS200, no gene assigned.

Subsystem: Fatty Acid Metabolism